L-homocysteine biosynthesis in Aphanothece sacrum FPU1

Class: Amino-acid biosynthesis. Proteins placed by automatic annotation (unreviewed entries).

Sub-pathway: L-homocysteine from S-adenosyl-L-homocysteine
Step 1 of 1: adenosylhomocysteinase (EC 3.13.2.1). Genes: ahcY (AsFPU1_2200, A0A401IHL3)
  S-adenosyl-L-homocysteine + H2O = L-homocysteine + adenosine [RHEA:21708]
